S-adenosylmethioninamine biosynthesis in Halovibrio salipaludis

Class: Amine and polyamine biosynthesis. Proteins placed by automatic annotation (unreviewed entries).

Sub-pathway: S-adenosylmethioninamine from S-adenosyl-L-methionine
Step 1 of 1: adenosylmethionine decarboxylase (EC 4.1.1.50). Genes: speD (CK501_00940, A0A2A2FAU8)
  S-adenosyl-L-methionine + H(+) = S-adenosyl 3-(methylsulfanyl)propylamine + CO2 [RHEA:15981]
